Protein modification > glycosylation > N-linked glycosylation > oligosaccharyl transferase (OST) complex > component OST4
Brassica rapa, MapMan bin assignment (PLAZA 5.0)

Identifier: 18.1.1.5.4
Parent bin: Protein modification > glycosylation > N-linked glycosylation > oligosaccharyl transferase (OST) complex

Genes assigned to this bin (5):
BraA01t04125Z, BraA03t09462Z, BraA03t12923Z, BraA09t36404Z, BraA10t45347Z
